Glutamate metabolism in Lachnobacterium bovis S1b
Subsystem of AGORA2 Lachnobacterium bovis S1b, a genome-scale metabolic model of Lachnobacterium bovis S1b, version 2.01. It holds 5 reactions and 8 genes.
Reactions are grouped by the subsystem they have in other AGORA2 strains.

reaction | equation | compartment | EC | gene rule | PMID
GLUR: glutamate racemase | D-Glutamate ⇌ L-glutamate | cytoplasm | 5.1.1.3 | Lachnobacterium_bovis_S1b__.RAST.CDS.1328 | -
GLNS: Glutamine Synthetase | ATP + L-glutamate + Ammonium → ADP + L-glutamine + H+ + phosphate | cytoplasm | 6.3.1.2 | Lachnobacterium_bovis_S1b__.RAST.CDS.1313 or Lachnobacterium_bovis_S1b__.RAST.CDS.1537 | -
GLUN: glutaminase | L-glutamine + H2O → L-glutamate + Ammonium | cytoplasm | 1.4.1.13, 1.4.7.1, 3.5.1.2, 3.5.1.38, 4.3.3.6, 6.3.4.2, 6.3.5.2, 6.3.5.4, 6.3.5.5 | Lachnobacterium_bovis_S1b__.RAST.CDS.1465 | -
GLUDy: glutamate dehydrogenase (NADP) | L-glutamate + H2O + NADP+ ⇌ 2-Oxoglutarate + H+ + NADPH + Ammonium | cytoplasm | 1.4.1.4 | Lachnobacterium_bovis_S1b__.RAST.CDS.608 | -
GLUOX: L-Glutamate:NADP+ oxidoreductase (transaminating) | 2 L-glutamate + NADP+ ⇌ 2-Oxoglutarate + L-glutamine + H+ + NADPH | cytoplasm | 1.4.1.13 | (Lachnobacterium_bovis_S1b__.RAST.CDS.832 or Lachnobacterium_bovis_S1b__.RAST.CDS.836) and Lachnobacterium_bovis_S1b__.RAST.CDS.837 | -

Genes: Lachnobacterium_bovis_S1b__.RAST.CDS.1313, Lachnobacterium_bovis_S1b__.RAST.CDS.1537, Lachnobacterium_bovis_S1b__.RAST.CDS.608, Lachnobacterium_bovis_S1b__.RAST.CDS.1465, Lachnobacterium_bovis_S1b__.RAST.CDS.832, Lachnobacterium_bovis_S1b__.RAST.CDS.836, Lachnobacterium_bovis_S1b__.RAST.CDS.837, Lachnobacterium_bovis_S1b__.RAST.CDS.1328